# Pathogenic Escherichia coli infection - Arsenophonus sp. aPb
KEGG pathway arse05130
Organism: Arsenophonus sp. aPb (Prokaryotes > Bacteria > Enterobacteria > Arsenophonus)
Genes are placed on KEGG's reference pathway by orthology. The organism may not use every step.
Only part of this genome's gene assignments is listed here.
Class: Human Diseases > Infectious disease: bacterial

Genes:
gapA (QE177_07410): glyceraldehyde 3-phosphate dehydrogenase (phosphorylating) [K00134; EC 1.2.1.12]
sctI (QE177_01705): type III secretion system protein [K22487]
sctI (QE177_03495): type III secretion system protein [K22487]
